One subsystem of EMBL GEMs Devriesea agamarum IMP2, a genome-scale metabolic model of Devriesea agamarum IMP2: 43 reactions and 2 genes.
The model file names no subsystems; reactions are grouped by the subsystem or pathway that their identifiers have in BiGG, VMH, KEGG or MetaCyc, so a group may be only a fragment of its pathway.

1. LalaDgluMdap (tripeptide) transport via diffusion (extracellular to periplasm)
   L-alanine-D-glutamate-meso-2,6-diaminoheptanedioate [extracellular space] <=> L-alanine-D-glutamate-meso-2,6-diaminoheptanedioate [periplasm]

2. 5-Dehydro-D-gluconate transport via diffusion (extracellular to periplasm)
   5-Dehydro-D-gluconate [extracellular space] <=> 5-Dehydro-D-gluconate [periplasm]

3. N-Acetyl-D-glucosamine transport via diffusion (extracellular to periplasm)
   N-Acetyl-D-glucosamine [extracellular space] <=> N-Acetyl-D-glucosamine [periplasm]

4. Agmatine transport via diffusion (extracellular to periplasm)
   Agmatine [extracellular space] <=> Agmatine [periplasm]

5. Alpha-ketoglutarate transport via diffusion (extracellular to periplasm)
   2-Oxoglutarate [extracellular space] <=> 2-Oxoglutarate [periplasm]

6. L-alanine transport via diffusion (extracellular to periplasm)
   L-Alanine [extracellular space] <=> L-Alanine [periplasm]

7. GlcNAc-anhMurNAc transport via diffusion (extracellular to periplasm)
   N-Acetyl-D-glucosamine(anhydrous)N-Acetylmuramic acid [extracellular space] <=> N-Acetyl-D-glucosamine(anhydrous)N-Acetylmuramic acid [periplasm]

8. L-ascorbate transport via diffusion (extracellular to periplasm)
   L-Ascorbate [extracellular space] <=> L-Ascorbate [periplasm]

9. Beta-alanine transport via diffusion (extracellular to periplasm)
   Beta-Alanine [extracellular space] <=> Beta-Alanine [periplasm]

10. Butyrate transport via diffusion (extracellular to periplasm)
   Butyrate (n-C4:0) [extracellular space] <=> Butyrate (n-C4:0) [periplasm]

11. Calcium (Ca+2) transport via diffusion (extracellular to periplasm), EC 3.6.3.8
   Calcium [extracellular space] <=> Calcium [periplasm]

12. Chloride (Cl-1) transport via diffusion (extracellular to periplasm)
   Chloride [extracellular space] <=> Chloride [periplasm]

13. L-carnitine transport via diffusion (extracellular to periplasm)
   L-Carnitine [extracellular space] <=> L-Carnitine [periplasm]

14. L-cysteine transport via diffusion (extracellular to periplasm)
   L-Cysteine [extracellular space] <=> L-Cysteine [periplasm]

15. D-arabinose transport via diffusion (extracellular to periplasm)
   D Arabinose [extracellular space] <=> D Arabinose [periplasm]
   Genes: WP_058234594.1

16. D-lactate transport via diffusion (extracellular to periplasm)
   D-Lactate [extracellular space] <=> D-Lactate [periplasm]

17. D-serine transport via diffusion (extracellular to periplasm)
   D-Serine [extracellular space] <=> D-Serine [periplasm]

18. D-gluconate transport via diffusion (extracellular to periplasm)
   D-Gluconate [extracellular space] <=> D-Gluconate [periplasm]

19. Glucose transport via diffusion (extracellular to periplasm)
   D-Glucose [extracellular space] <=> D-Glucose [periplasm]

20. L-glutamine transport via diffusion (extracellular to periplasm)
   L-Glutamine [extracellular space] <=> L-Glutamine [periplasm]

21. L-glutamate transport via diffusion (extracellular to periplasm)
   L-Glutamate [extracellular space] <=> L-Glutamate [periplasm]

22. Glycolate transport via diffusion (extracellular to periplasm)
   Glycolate [extracellular space] <=> Glycolate [periplasm]

23. Glycine transport via diffusion (extracellular to periplasm)
   Glycine [extracellular space] <=> Glycine [periplasm]

24. H2O transport via diffusion (extracellular to periplasm)
   H2O [extracellular space] <=> H2O [periplasm]
   Genes: none (spontaneous)

25. 3-hydroxycinnamic acid transport via diffusion (extracellular to periplasm)
   3-hydroxycinnamic acid [extracellular space] <=> 3-hydroxycinnamic acid [periplasm]

26. 3-(3-hydroxyphenyl)propionate transport via diffusion (extracellular to periplasm)
   3-(3-hydroxy-phenyl)propionate [extracellular space] <=> 3-(3-hydroxy-phenyl)propionate [periplasm]

27. L-idonate transport via diffusion (extracellular to periplasm)
   L-Idonate [extracellular space] <=> L-Idonate [periplasm]

28. Inositol transport via diffusion (extracellular to periplasm)
   Myo-Inositol [extracellular space] <=> Myo-Inositol [periplasm]

29. L-lactate transport via diffusion (extracellular to periplasm)
   L-Lactate [extracellular space] <=> L-Lactate [periplasm]

30. L-lysine transport via diffusion (extracellular to periplasm)
   L-Lysine [extracellular space] <=> L-Lysine [periplasm]

31. S-methyl-L-methionine transport via diffusion (extracellular to periplasm)
   S-Methyl-L-methionine [extracellular space] <=> S-Methyl-L-methionine [periplasm]

32. Ammonia transport via diffusion (extracellular to periplasm)
   Ammonium [extracellular space] <=> Ammonium [periplasm]
   Genes: none (spontaneous)

33. Nickel transport via diffusion (extracellular to periplasm)
   Nickel [extracellular space] <=> Nickel [periplasm]

34. Nitrate transport via diffusion (extracellular to periplasm)
   Nitrate [extracellular space] <=> Nitrate [periplasm]

35. Octanoate transport via diffusion (extracellular to periplasm)
   Octanoate (n-C8:0) [extracellular space] <=> Octanoate (n-C8:0) [periplasm]

36. L-phenylalanine transport via diffusion (extracellular to periplasm)
   L-Phenylalanine [extracellular space] <=> L-Phenylalanine [periplasm]

37. Propanal transport via diffusion (extracellular to periplasm)
   Propanal [extracellular space] <=> Propanal [periplasm]

38. Putrescine transport via diffusion (extracellular to periplasm)
   Putrescine [extracellular space] <=> Putrescine [periplasm]

39. L-tryptophan transport via diffusion (extracellular to periplasm)
   L-Tryptophan [extracellular space] <=> L-Tryptophan [periplasm]

40. L-tyrosine transport via diffusion (extracellular to periplasm)
   L-Tyrosine [extracellular space] <=> L-Tyrosine [periplasm]

41. UMP transport via diffusion (extracellular to periplasm)
   UMP [extracellular space] <=> UMP [periplasm]

42. Uracil transport via diffusion (extracellular to periplasm)
   Uracil [extracellular space] <=> Uracil [periplasm]

43. Urea transport via diffusion (extracellular to periplasm)
   Urea [extracellular space] <=> Urea [periplasm]
   Genes: WP_058235882.1

Genes: WP_058234594.1, WP_058235882.1

Subsystem: Transport, Outer Membrane Porin